Toll-like receptor signaling pathway - Macaca mulatta (rhesus monkey)
KEGG pathway mcc04620
Organism: Macaca mulatta (rhesus monkey) (Eukaryotes > Animals > Mammals > Primates)
The steps and any description are KEGG's general ones. This genome's genes are matched to them by orthology.
Class: Organismal Systems > Immune system

Specific families of pattern recognition receptors are responsible for detecting microbial pathogens and generating innate immune responses. Toll-like receptors (TLRs) are membrane-bound receptors identified as homologs of Toll in Drosophila. Mammalian TLRs are expressed on innate immune cells, such as macrophages and dendritic cells, and respond to the membrane components of Gram-positive or Gram-negative bacteria. Pathogen recognition by TLRs provokes rapid activation of innate immunity by inducing production of proinflammatory cytokines and upregulation of costimulatory molecules. TLR signaling pathways are separated into two groups: a MyD88-dependent pathway that leads to the production of proinflammatory cytokines with quick activation of NF-{kappa}B and MAPK, and a MyD88-independent pathway associated with the induction of IFN-beta and IFN-inducible genes, and maturation of dendritic cells with slow activation of NF-{kappa}B and MAPK.

## Interactions and regulation (reference wiring, genes placed by orthology)
Key: -> activation, -| inhibition, => induced expression, =| repressed expression, --- binding, -+- dissociation, ..> indirect effect, -/- lost interaction, ... state change.
TLR1 --- TLR2
TLR2 -> RAC1; the complex of MYD88 + TOLLIP + TIRAP
RAC1 -> PIK3CA group (PIK3CA, PIK3CD, PIK3CB, PIK3R1, PIK3R3, PIK3R2)
PIK3CA group -> AKT1/AKT2/AKT3 (indirect effect)
AKT1/AKT2/AKT3 -> NFKB1/RELA (indirect effect)
NFKB1/RELA => TNF; IL1B; IL6; IL12A/IL12B; CXCL8; CCL5; CCL3 group (CCL3, 100423954 [CCL3], 100426537 [CCL3], 114673087 [CCL3]); CCL4L1/100426632 [CCL4]/100430627 [CCL4]
LY96 --- TLR4
TLR4 -> MYD88; TICAM2
TICAM2 -> TICAM1
TICAM1 -> TRAF3; the complex of TRAF6 + RIPK1
the complex of TRAF6 + RIPK1 -> MAP3K7
MAP3K7 -> IKBKB; MAP2K3/MAP2K6; MAP2K4/MAP2K7 (phosphorylation)
IKBKB phosphorylates NFKBIA
NFKBIA -| NFKB1/RELA
MAP2K4/MAP2K7 phosphorylates MAPK10/MAPK8/MAPK9
MAPK10/MAPK8/MAPK9 phosphorylates FOS/JUN
FOS/JUN => TNF; IL1B; IL6; IL12A/IL12B; CXCL8; CCL5; CCL3 group; CCL4L1/100426632 [CCL4]/100430627 [CCL4]
MAP2K3/MAP2K6 phosphorylates MAPK12 group (MAPK12, MAPK11, MAPK14, MAPK13)
MAPK12 group -> FOS/JUN
TRAF3 -> the complex of TBK1 + IKBKE
the complex of TBK1 + IKBKE -> IRF7; IRF3 (phosphorylation)
IRF7 => IFNA6 group (IFNA6, IFNA13, IFNA8, IFNA2, IFNA10, IFNA21, 106992322 [IFNA], 114672663 [IFNA], 114672664 [IFNA], 694631 [IFNA], 710487 [IFNA], 710528 [IFNA], 710568 [IFNA], 710751 [IFNA], 710848 [IFNA], 711088 [IFNA]); IFNB1
IRF3 => CD40; CD80; CD86; IFNB1; CXCL10; CXCL11; CXCL9
MYD88 -> the complex of IRAK1 + IRAK4; FADD
FADD -> CASP8
the complex of IRAK1 + IRAK4 -> TRAF6
TRAF6 -> MAP3K7; IRF5
IRF5 => TNF; IL1B; IL6; IL12A/IL12B; CXCL8; CCL5; CCL3 group; IFNA6 group; IFNB1
IRF5 is linked to CCL4L1/100426632 [CCL4]/100430627 [CCL4] (relation type not given)
TLR6 --- TLR2
CD14 -> TLR4
the complex of MYD88 + TIRAP -> TRAF6
TAB1 --- TAB2; MAP3K7
the complex of IKBKB + CHUK + IKBKG -> NFKB1
TLR5 -> MYD88
RIPK1 -| TRAF6
MAP3K8 -| NFKB1
MAP3K8 phosphorylates MAP2K1/MAP2K2
MAP2K1/MAP2K2 phosphorylates MAPK1/MAPK3
MAPK1/MAPK3 -> FOS/JUN
TLR9 -> MYD88
MYD88 -> IRAK1
TLR3 -> TICAM1
TLR7/TLR8 --- MYD88
IRAK4 --- TRAF6
IRAK4 -> IRAK1 (phosphorylation)
IRAK1 -> IRF7 (phosphorylation)
TRAF6 -> IRF7 (phosphorylation)
SPP1 -> IRF7
CHUK phosphorylates IRF7
IFNA6 group -> IFNAR1/IFNAR2
IFNAR1/IFNAR2 -> JAK1; TYK2
TYK2 -> the complex of IRF9 + STAT2 + STAT1
the complex of IRF9 + STAT2 + STAT1 => CXCL10; CXCL11
JAK1 -> the complex of IRF9 + STAT2 + STAT1
IFNB1 -> IFNAR1/IFNAR2
STAT1 => CXCL9

## Genes
100423954: C-C motif chemokine 3-like 1 [K05408]
TICAM2 (100426353): TIR domain-containing adapter molecule 2 [K05409]
100426537: C-C motif chemokine 3-like [K05408]
100426632: C-C motif chemokine 4 [K12964]
100430627: C-C motif chemokine 4 [K12964]
106992322: interferon alpha-17 [K05414]
IFNA6 (106995851): interferon alpha-6 [K05414]
114672663: interferon alpha-17-like [K05414]
114672664: interferon alpha-17-like [K05414]
114673087: C-C motif chemokine 3-like 1 [K05408]
CTSK (574112): cathepsin K precursor [K01371; EC 3.4.22.38]
TYK2 (574130): non-receptor tyrosine-protein kinase TYK2 isoform X1 [K11219; EC 2.7.10.2]
CCL5 (574178): C-C motif chemokine 5 precursor [K12499]
CCL4L1 (574217): C-C motif chemokine 4 precursor [K12964]
CXCL10 (574243): C-X-C motif chemokine 10 precursor [K12671]
TLR1 (574289): toll-like receptor 1 precursor [K05398]
TLR2 (574290): toll-like receptor 2 precursor [K10159]
TLR7 (574291): toll-like receptor 7 [K05404]
TLR8 (574292): toll-like receptor 8 precursor [K10170]
TICAM1 (574294): TIR domain-containing adapter molecule 1 [K05842]
TLR5 (574328): toll-like receptor 5 precursor [K10168]
CXCL9 (574336): C-X-C motif chemokine 9 precursor [K05416]
TLR6 (574342): toll-like receptor 6 [K10169]
TLR4 (574360): toll-like receptor 4 precursor [K10160]
CXCL11 (574372): C-X-C motif chemokine 11 precursor [K12672]
TLR3 (574378): toll-like receptor 3 precursor [K05401]
TLR9 (574395): toll-like receptor 9 precursor [K10161]
CXCL8 (613028): interleukin-8 precursor [K10030]
CCL3 (619514): C-C motif chemokine 3 precursor [K05408]
JAK1 (677689): tyrosine-protein kinase JAK1 [K11217; EC 2.7.10.2]
STAT1 (693650): signal transducer and activator of transcription 1-alpha/beta [K11220]
MAP2K6 (693914): dual specificity mitogen-activated protein kinase kinase 6 [K04433; EC 2.7.12.2]
TRAF3 (693961): TNF receptor-associated factor 3 isoform X1 [K03174]
694631: interferon alpha-1/13-like [K05414]
IL12B (694747): interleukin-12 subunit beta precursor [K05425]
NFKBIA (695335): NF-kappa-B inhibitor alpha [K04734]
IKBKE (695607): inhibitor of nuclear factor kappa-B kinase subunit epsilon [K07211; EC 2.7.11.10]
MYD88 (696494): myeloid differentiation primary response protein MyD88 [K04729]
LY96 (696778): lymphocyte antigen 96 precursor [K05400]
TAB2 (696875): TGF-beta-activated kinase 1 and MAP3K7-binding protein 2 [K04404]
MAP3K8 (696936): mitogen-activated protein kinase kinase kinase 8 isoform X1 [K04415; EC 2.7.11.25]
CD14 (697482): monocyte differentiation antigen CD14 precursor [K04391]
AKT1 (697747): RAC-alpha serine/threonine-protein kinase [K04456; EC 2.7.11.1]
MAPK1 (698569): mitogen-activated protein kinase 1 [K04371; EC 2.7.11.24]
PIK3R1 (698996): phosphatidylinositol 3-kinase regulatory subunit alpha [K02649]
IRF7 (699578): interferon regulatory factor 7 [K09447]
IFNAR1 (699604): interferon alpha/beta receptor 1 precursor [K05130]
IFNAR2 (699726): interferon alpha/beta receptor 2 isoform X1 [K05131]
MAPK10 (699736): mitogen-activated protein kinase 10 isoform 1 [K04440; EC 2.7.11.24]
IRAK1 (699919): interleukin-1 receptor-associated kinase 1 [K04730; EC 2.7.11.1]
IRAK4 (700568): interleukin-1 receptor-associated kinase 4 [K04733; EC 2.7.11.1]
AKT2 (700591): RAC-beta serine/threonine-protein kinase [K04456; EC 2.7.11.1]
IRF5 (700725): interferon regulatory factor 5 isoform X3 [K09446]
IKBKG (701237): NF-kappa-B essential modulator isoform X1 [K07210]
FOS (702077): proto-oncogene c-Fos [K04379]
TOLLIP (702587): toll-interacting protein [K05402]
CASP8 (702781): caspase-8 isoform X1 [K04398; EC 3.4.22.61]
MAP3K7 (703101): mitogen-activated protein kinase kinase kinase 7 isoform X1 [K04427; EC 2.7.11.25]
IL12A (703205): interleukin-12 subunit alpha [K05406]
TAB1 (703409): TGF-beta-activated kinase 1 and MAP3K7-binding protein 1 [K04403]
IKBKB (704683): inhibitor of nuclear factor kappa-B kinase subunit beta [K07209; EC 2.7.11.10]
IL1B (704701): interleukin-1 beta precursor [K04519]
SPP1 (704930): osteopontin precursor [K06250]
MAP2K3 (705195): dual specificity mitogen-activated protein kinase kinase 3 [K04432; EC 2.7.12.2]
IL6 (705819): interleukin-6 precursor [K05405]
LBP (706109): lipopolysaccharide-binding protein [K05399]
PIK3R3 (707310): phosphatidylinositol 3-kinase regulatory subunit gamma [K02649]
CD40 (707749): tumor necrosis factor receptor superfamily member 5 precursor [K03160]
RIPK1 (708013): receptor-interacting serine/threonine-protein kinase 1 isoform X2 [K02861; EC 2.7.11.1]
FADD (708606): FAS-associated death domain protein [K02373]
MAPK3 (708938): mitogen-activated protein kinase 3 isoform X1 [K04371; EC 2.7.11.24]
CHUK (709511): inhibitor of nuclear factor kappa-B kinase subunit alpha isoform X3 [K04467; EC 2.7.11.10]
IFNA13 (709559): interferon alpha-1/13 precursor [K05414]
IFNA8 (709755): interferon alpha-8 [K05414]
IFNA2 (709948): interferon alpha-2 precursor [K05414]
PIK3CA (709959): phosphatidylinositol 4,5-bisphosphate 3-kinase catalytic subunit alpha isoform [K00922; EC 2.7.1.153]
MAP2K7 (710077): dual specificity mitogen-activated protein kinase kinase 7 isoform X1 [K04431; EC 2.7.12.2]
NFKB1 (710324): nuclear factor NF-kappa-B p105 subunit [K02580]
MAP2K1 (710415): dual specificity mitogen-activated protein kinase kinase 1 [K04368; EC 2.7.12.2]
710487: interferon alpha-14 [K05414]
710528: interferon alpha-1/13 [K05414]
PIK3CD (710552): phosphatidylinositol 4,5-bisphosphate 3-kinase catalytic subunit delta isoform isoform X1 [K00922; EC 2.7.1.153]
710568: interferon alpha-4-like [K05414]
IFNA10 (710654): interferon alpha-4 precursor [K05414]
710751: interferon alpha-17-like [K05414]
710848: interferon alpha-17 [K05414]
711088: interferon alpha-17-like [K05414]
MAPK8 (711115): mitogen-activated protein kinase 8 isoform X1 [K04440; EC 2.7.11.24]
IFNA21 (711252): interferon alpha-21 [K05414]
IFNB1 (711414): interferon beta precursor [K05415]
STAT2 (712694): signal transducer and activator of transcription 2 [K11221]
TIRAP (714377): toll/interleukin-1 receptor domain-containing adapter protein [K05403]
CD86 (714390): T-lymphocyte activation antigen CD86 precursor [K05413]
AKT3 (714717): RAC-gamma serine/threonine-protein kinase [K04456; EC 2.7.11.1]
IRF9 (715335): interferon regulatory factor 9 [K04693]
TNF (715467): tumor necrosis factor [K03156]
MAPK12 (715745): mitogen-activated protein kinase 12 isoform X1 [K04441; EC 2.7.11.24]
MAPK9 (715782): mitogen-activated protein kinase 9 isoform X2 [K04440; EC 2.7.11.24]
MAPK11 (715794): mitogen-activated protein kinase 11 [K04441; EC 2.7.11.24]
RELA (715919): transcription factor p65 isoform X1 [K04735]
PIK3CB (716098): phosphatidylinositol 4,5-bisphosphate 3-kinase catalytic subunit beta isoform isoform X1 [K00922; EC 2.7.1.153]
JUN (716452): transcription factor AP-1 [K04448]
TRAF6 (716907): TNF receptor-associated factor 6 [K03175; EC 2.3.2.27]
TBK1 (717427): serine/threonine-protein kinase TBK1 [K05410; EC 2.7.11.10]
RAC1 (717755): ras-related C3 botulinum toxin substrate 1 isoform X1 [K04392]
MAP2K4 (718155): dual specificity mitogen-activated protein kinase kinase 4 isoform X1 [K04430; EC 2.7.12.2]
IRF3 (718970): interferon regulatory factor 3 [K05411]
MAPK14 (718976): mitogen-activated protein kinase 14 isoform X1 [K04441; EC 2.7.11.24]
MAPK13 (719085): mitogen-activated protein kinase 13 isoform X1 [K04441; EC 2.7.11.24]
PIK3R2 (719367): phosphatidylinositol 3-kinase regulatory subunit beta [K02649]
MAP2K2 (721821): dual specificity mitogen-activated protein kinase kinase 2 isoform X1 [K04369; EC 2.7.12.2]
CD80 (732518): T-lymphocyte activation antigen CD80 precursor [K05412]

## Related pathways
MAPK signaling pathway; Cytokine-cytokine receptor interaction; NF-kappa B signaling pathway; Ubiquitin mediated proteolysis; PI3K-Akt signaling pathway; Apoptosis; Complement and coagulation cascades; JAK-STAT signaling pathway

## References
Kawai T and Akira S. TLR signaling. Semin Immunol 19:24-32 (2007) doi:10.1016/j.smim.2006.12.004
O'Neill LA and Bowie AG. The family of five: TIR-domain-containing adaptors in Toll-like receptor signalling. Nat Rev Immunol 7:353-64 (2007) doi:10.1038/nri2079
Honda K and Taniguchi T. IRFs: master regulators of signalling by Toll-like receptors and cytosolic pattern-recognition receptors. Nat Rev Immunol 6:644-58 (2006) doi:10.1038/nri1900
Uematsu S and Akira S. Toll-like receptors and Type I interferons. J Biol Chem 282:15319-23 (2007) doi:10.1074/jbc.R700009200
Akira S et al. Pathogen recognition and innate immunity. Cell 124:783-801 (2006) doi:10.1016/j.cell.2006.02.015
Yamamoto M et al. TIR domain-containing adaptors define the specificity of TLR signaling. Mol Immunol 40:861-8 (2004) doi:10.1016/j.molimm.2003.10.006
Means TK et al. The Toll-like receptor 5 stimulus bacterial flagellin induces maturation and chemokine production in human dendritic cells. J Immunol 170:5165-75 (2003) doi:10.4049/jimmunol.170.10.5165
Aderem A and Smith KD. A systems approach to dissecting immunity and inflammation. Semin Immunol 16:55-67 (2004) doi:10.1016/j.smim.2003.10.002
Banerjee A and Gerondakis S. Coordinating TLR-activated signaling pathways in cells of the immune system. Immunol Cell Biol 85:420-4 (2007) doi:10.1038/sj.icb.7100098
Loniewski KJ et al. Sensitivity of TLR4- and -7-induced NF kappa B1 p105-TPL2-ERK pathway to TNF-receptor-associated-factor-6 revealed by RNAi in mouse macrophages. Mol Immunol 44:3715-23 (2007) doi:10.1016/j.molimm.2007.04.002
Arbibe L et al. Toll-like receptor 2-mediated NF-kappa B activation requires a Rac1-dependent pathway. Nat Immunol 1:533-40 (2000) doi:10.1038/82797
Uematsu S and Akira S. Toll-like receptors and innate immunity. J Mol Med 84:712-25 (2006) doi:10.1007/s00109-006-0084-y
